# Photosynthesis > calvin cycle > ribulose-1,5-bisphosphat carboxylase/oxygenase (RuBisCo) activity > RuBisCo assembly > assembly factor (BSD2)

Organism: Durio zibethinus
Source: MapMan bin assignment (PLAZA 5.0)

Genes assigned to this bin (2):
- Duzib150G0412
- Duzib168G0240

Identifier: 1.2.1.2.7
Parent bin: Photosynthesis > calvin cycle > ribulose-1,5-bisphosphat carboxylase/oxygenase (RuBisCo) activity > RuBisCo assembly
